Organism: Actinokineospora iranica. Proteins placed by automatic annotation (unreviewed entries).

Member: glucose-1-phosphate adenylyltransferase (EC 2.7.7.27). Genes: glgC (SAMN05216174_106170, A0A1G6R641)
  alpha-D-glucose 1-phosphate + ATP + H(+) = ADP-alpha-D-glucose + diphosphate [RHEA:12120]
Member: maltokinase (EC 2.7.1.175). Genes: SAMN05216174_103121 (A0A1G6N016), SAMN05216174_105254 (A0A1G6QG93)
  D-maltose + ATP = alpha-maltose 1-phosphate + ADP + H(+) [RHEA:31915]
Other members. Genes: glgB (SAMN05216174_103119, A0A1G6MZV2), glgB (SAMN05216174_105255, A0A1G6QEZ1)

Pathway: glycogen biosynthesis (glycan biosynthesis) in Actinokineospora iranica.
